One subsystem of 1891644.4 (emmamglass/ProbioticsAndWomensHealth), a genome-scale metabolic model of Epidermidibacterium keratini: 6 reactions and 10 genes.
The model file names no subsystems; reactions are grouped by the subsystem or pathway that their identifiers have in BiGG, VMH, KEGG or MetaCyc, so a group may be only a fragment of its pathway.
Identifiers like eke:EK0264_10240 are KEGG genes, often of other species, which seem to stand in for this genome's matching genes.

1. D-Galactonate hydro-lyase, EC 4.2.1.6
   D-Galactonate -> 2-Dehydro-3-deoxy-D-galactonate + H2O  (cytosol)
   Genes: eke:EK0264_10240

2. 4-epimerase, EC 5.1.3.2
   UDP-glucose <-> UDP-galactose  (cytosol)
   Genes: kfl:Kfla_2495 or eke:EK0264_05565 or bgg:CFK41_09385 or eke:EK0264_10675 or eke:EK0264_14975 or dfd:Desfe_1210

3. UDPglucose:alpha-D-galactose-1-phosphate uridylyltransferase, EC 2.7.7.12
   D-Galactose 1-phosphate + UDP-glucose <-> UDP-galactose + Glucose-1-phosphate  (cytosol)
   Genes: eke:EK0264_14115

4. D-Galactose:NAD+ 1-oxidoreductase, EC 1.1.1.121
   alpha-D-Galactose + NAD <-> D-Galactono-1,5-lactone + NADH + H+  (cytosol)
   Genes: mse:Msed_1301

5. D-Galactose:NADP+ 1-oxidoreductase, EC 1.1.1.120
   NADP + alpha-D-Galactose <-> NADPH + H+ + D-Galactono-1,5-lactone  (cytosol)
   Genes: mse:Msed_1301

6. Sucrose Alpha-Glucohydrolase, EC 3.2.1.10, 3.2.1.20, 3.2.1.26
   Sucrose + H2O <-> D-Fructose + ALPHA-D-GLUCOSE  (cytosol)
   Genes: dco:SAMEA4475696_1400

Subsystem: Galactose metabolism